# Folate transport and metabolism - Vitis vinifera (wine grape)
KEGG pathway vvi04981
Organism: Vitis vinifera (wine grape) (Eukaryotes > Plants > Eudicots > Grape family)
Projected from a reference pathway through KEGG orthologs, so not all of it need apply to this organism.
Class: Organismal Systems > Digestive system

## Genes
100241674: 5-formyltetrahydrofolate cyclo-ligase, mitochondrial [K01934; EC 6.3.3.2]
100248560: 5-formyltetrahydrofolate cyclo-ligase-like protein COG0212 [K01934; EC 6.3.3.2]
100240995: ABC transporter G family member 22 isoform X1 [K05681]
100242992: ABC transporter G family member 26 [K05681]
100243136: ABC transporter G family member 23 [K05681]
100243490: ABC transporter G family member 10 [K05681]
100244406: ABC transporter G family member 1 [K05681]
100245835: ABC transporter G family member 4 [K05681]
100247745: ABC transporter G family member 14 [K05681]
100248658: ABC transporter G family member 25 [K05681]
100250895: ABC transporter G family member 5 [K05681]
100251372: ABC transporter G family member 1 [K05681]
100252948: ABC transporter G family member 1 [K05681]
100253445: ABC transporter G family member 20 [K05681]
100254677: ABC transporter G family member 1 isoform X2 [K05681]
100255043: ABC transporter G family member 15 [K05681]
100255890: ABC transporter G family member 21 [K05681]
100256491: ABC transporter G family member 22 [K05681]
100261064: ABC transporter G family member 1 [K05681]
100262864: ABC transporter G family member 1 [K05681]
100263167: ABC transporter G family member 11 [K05681]
100264613: ABC transporter G family member 7 [K05681]
100265848: ABC transporter G family member 9 [K05681]
100266434: ABC transporter G family member STR [K05681]
100267086: ABC transporter G family member 15 [K05681]
100267668: ABC transporter G family member 10 [K05681]
100852803: ABC transporter G family member STR2 [K05681]
100852871: ABC transporter G family member 1 [K05681]
100852907: ABC transporter G family member 1 [K05681]
100854814: ABC transporter G family member 6 [K05681]
100241124: folylpolyglutamate synthase isoform X1 [K01930; EC 6.3.2.17]
100262456: folylpolyglutamate synthase isoform X1 [K01930; EC 6.3.2.17]
100241225: serine hydroxymethyltransferase 7 [K00600; EC 2.1.2.1]
100243424: serine hydroxymethyltransferase, mitochondrial [K00600; EC 2.1.2.1]
100245411: serine hydroxymethyltransferase, mitochondrial [K00600; EC 2.1.2.1]
100248779: serine hydroxymethyltransferase 4 [K00600; EC 2.1.2.1]
100250728: serine hydroxymethyltransferase 3, chloroplastic [K00600; EC 2.1.2.1]
100261289: serine hydroxymethyltransferase, mitochondrial [K00600; EC 2.1.2.1]
100267713: serine hydroxymethyltransferase 7 [K00600; EC 2.1.2.1]
100247323: homocysteine S-methyltransferase 1 [K00547; EC 2.1.1.10]
100264835: homocysteine S-methyltransferase 3 isoform X2 [K00547; EC 2.1.1.10]
100852835: homocysteine S-methyltransferase 2 [K00547; EC 2.1.1.10]
100243221: ABC transporter C family member 10 isoform X4
ABCC1 (100245097): ABC transporter C family member 10-like isoform X1
100260363: ABC transporter C family member 10
100265535: ABC transporter C family member 10 isoform X2
